Pyrimidine salvage in Aureimonas AU20

Genome GCF_001442755.1 (Alphaproteobacteria); 7 of 11 orthologous groups present.

- Cdd, Cytidine deaminase (COG0295; EC 3.5.4.5): M673_RS04300 (WP_061973872.1, 131 aa)
- SsnA, Cytosine deaminase (COG0402; EC 3.5.4.1): M673_RS05220 (WP_061974191.1, 445 aa), M673_RS05300 (WP_061974219.1, 458 aa), M673_RS21305 (WP_061978752.1, 459 aa), M673_RS22700 (WP_061979022.1, 405 aa)
- Upp, Uracil phosphoribosyltransferase (COG0035; EC 2.4.2.9): M673_RS04325 (WP_061973880.1, 209 aa)
- DeoA, Thymidine phosphorylase (COG0213; EC 2.4.2.4): M673_RS04315 (WP_061977657.1, 436 aa)
- NrdB, Ribonucleotide reductase beta subunit (COG0208; EC 1.17.4.1): M673_RS19710 (WP_082639904.1, 372 aa)
- NrdA, Ribonucleotide reductase alpha subunit (COG0209; EC 1.17.4.1): M673_RS11805 (WP_061976242.1, 1272 aa), M673_RS19705 (WP_061978429.1, 963 aa)
- URH1, Pyrimidine-specific ribonucleoside hydrolase (COG1957; EC 3.2.2.8): M673_RS04265 (WP_061973859.1, 312 aa)
Not found in this genome: PyrR (COG2065), Udk (COG0572), Tdk (COG1435), Udp (COG2820)
